Phytohormone action > signalling peptides > NCRP (non-cysteine-rich-peptide) category > PIP/PIPL-peptide activity > PIP/PIPL peptide receptor (RLK7)
Chenopodium quinoa, MapMan bin assignment (PLAZA 5.0)

Identifier: 11.10.1.1.2
Parent bin: Phytohormone action > signalling peptides > NCRP (non-cysteine-rich-peptide) category > PIP/PIPL-peptide activity

Genes assigned to this bin (2):
- LOC110686354 (receptor-like protein kinase HAIKU2)
- LOC110688742 (receptor-like protein kinase HAIKU2)
